Target: Mall
Organism: Rattus norvegicus (translated from human by orthology)
Identifier: A6HQ26

Regulation collected from pathway and interaction resources:
A0A0G2JSI8 regulates transcription of Mall [HTRIdb; PMID 20610535]
Binding partners, no direction known: A0A0G2K331 [HPRD, SPIKE; PMID 16189514, 17145710]; Ggt7 [HuRI, IntAct; PMID 25416956, 32296183]; Ldlrad1 [HuRI, IntAct; PMID 25416956, 31515488, 32296183]; Ms4a12 [HuRI, IntAct; PMID 25416956, 32296183]; Msr1 [HuRI, IntAct; PMID 25416956, 32296183]